Pathway: Aminobenzoate degradation - Cupriavidus basilensis
KEGG pathway cbw00627
Organism: Cupriavidus basilensis (Prokaryotes > Bacteria > Betaproteobacteria > Cupriavidus)
Projected from a reference pathway through KEGG orthologs, so not all of it need apply to this organism.
Class: Metabolism > Xenobiotics biodegradation and metabolism

Reactions
* Anthranilate => Catechol. Anthranilate + Oxygen + NADH + H+ <=> Catechol + Ammonia + CO2 + NAD+ (R00823, EC 1.14.12.1). Catalysed by anthranilate 1,2-dioxygenase large subunit: RR42_s1160; anthranilate 1,2-dioxygenase small subunit: RR42_s1159.
* Anthranilate => Catechol. Anthranilate + Oxygen + NADPH + H+ <=> Catechol + Ammonia + CO2 + NADP+ (R00825, EC 1.14.12.1). Catalysed by anthranilate 1,2-dioxygenase large subunit: RR42_s1160; anthranilate 1,2-dioxygenase small subunit: RR42_s1159.
* 2,3-Dihydroxybenzoate => Catechol. 2,3-Dihydroxybenzoate <=> Catechol + CO2 (R00821, EC 4.1.1.46). Catalysed by 2,3-dihydroxybenzoate decarboxylase: RR42_s1169.
* Anthranilate => Anthraniloyl-CoA. ATP + Anthranilate + CoA <=> AMP + Diphosphate + Anthraniloyl-CoA (R00982, EC 6.2.1.32). Catalysed by 2-aminobenzoate-CoA ligase: RR42_m2747.
* Anthraniloyl-CoA => 2-Amino-5-oxocyclohex-1-enecarbonyl-CoA. Anthraniloyl-CoA + Oxygen + 2 NADH + 2 H+ <=> 2-Amino-5-oxocyclohex-1-enecarbonyl-CoA + H2O + 2 NAD+ (R03998, EC 1.14.13.40). Catalysed by anthraniloyl-CoA monooxygenase: RR42_m2751.
* Anthraniloyl-CoA => 2-Amino-5-oxocyclohex-1-enecarbonyl-CoA. Anthraniloyl-CoA + Oxygen + 2 NADPH + 2 H+ <=> 2-Amino-5-oxocyclohex-1-enecarbonyl-CoA + H2O + 2 NADP+ (R03999, EC 1.14.13.40). Catalysed by anthraniloyl-CoA monooxygenase: RR42_m2751.
* Benzoyl phosphate => Benzoate. Benzoyl phosphate + H2O <=> Benzoate + Orthophosphate (R01421, EC 3.6.1.7). Catalysed by acylphosphatase: RR42_m3732.
* Benzoate => Benzoyl-CoA. ATP + Benzoate + CoA <=> AMP + Diphosphate + Benzoyl-CoA (R01422, EC 6.2.1.25). Catalysed by benzoate-CoA ligase: RR42_m1521, RR42_s3017.
* Vanillate => 3,4-Dihydroxybenzoate. Vanillate + Oxygen + NADH + H+ <=> 3,4-Dihydroxybenzoate + NAD+ + H2O + Formaldehyde (R05274, EC 1.14.13.82). Catalysed by vanillate monooxygenase: RR42_s0708, RR42_s2469; vanillate monooxygenase ferredoxin subunit: RR42_s0709, RR42_s0746, RR42_s2468.
* 4-Hydroxybenzaldehyde => 4-Hydroxybenzoate. 4-Hydroxybenzaldehyde + NAD+ + H2O <=> 4-Hydroxybenzoate + NADH + H+ (R01293, EC 1.2.1.28). Catalysed by benzaldehyde dehydrogenase (NAD): RR42_s2547.
* 4-Hydroxyphenylglyoxylate => 4-Hydroxybenzaldehyde. 4-Hydroxyphenylglyoxylate <=> 4-Hydroxybenzaldehyde + CO2 (R02672, EC 4.1.1.7). Catalysed by benzoylformate decarboxylase: RR42_s2548.
* Parathion => Paraoxon. Parathion + [Reduced NADPH---hemoprotein reductase] + Oxygen <=> Paraoxon + [Oxidized NADPH---hemoprotein reductase] + Sulfur + H2O (R05259, EC 1.14.14.1). Catalysed by cytochrome P450 / NADPH-cytochrome P450 reductase: RR42_m4058.
* Links Ferulate and Feruloyl-CoA. Ferulate + CoA + ATP <=> Feruloyl-CoA + Products of ATP breakdown (R05744, EC 6.2.1.34). Catalysed by trans-feruloyl-CoA synthase: RR42_m2524, RR42_s1806.
* alpha-Oxo-benzeneacetic acid => Benzaldehyde. alpha-Oxo-benzeneacetic acid <=> Benzaldehyde + CO2 (R01764, EC 4.1.1.7). Catalysed by benzoylformate decarboxylase: RR42_s2548.
* Benzaldehyde => Benzoate. Benzaldehyde + NAD+ + H2O <=> Benzoate + NADH + H+ (R01419, EC 1.2.1.28). Catalysed by benzaldehyde dehydrogenase (NAD): RR42_s2547.
* Phenol => 4-Hydroxybenzoate. 4-Hydroxybenzoate <=> Phenol + CO2 (R01238, EC 4.1.1.61). Catalysed by flavin prenyltransferase: RR42_m3762, RR42_s1961.
* Nitrobenzene => Catechol. Nitrobenzene + Oxygen + NADH + H+ <=> Catechol + Nitrite + NAD+ (R07706, EC 1.14.12.23). Catalysed by naphthalene 1,2-dioxygenase ferredoxin component: RR42_s2753; naphthalene 1,2-dioxygenase ferredoxin reductase component: RR42_s2750.
* Crotonoyl-CoA => (S)-3-Hydroxybutanoyl-CoA. (S)-3-Hydroxybutanoyl-CoA <=> Crotonoyl-CoA + H2O (R03026, EC 4.2.1.17). Catalysed by enoyl-CoA hydratase: RR42_m3716.
* Thiobenzamide => Thiobenzamide S-oxide. Thiobenzamide + Oxygen + NADPH + H+ <=> Thiobenzamide S-oxide + NADP+ + H2O (R07836, EC 1.14.13.-). Catalysed by monooxygenase: RR42_s0802, RR42_s2069.
* Thiobenzamide S-oxide => Thiobenzamide S,S-dioxide. Thiobenzamide S-oxide + NADPH + H+ + Oxygen <=> Thiobenzamide S,S-dioxide + NADP+ + H2O (R07837, EC 1.14.13.-). Catalysed by monooxygenase: RR42_s0802, RR42_s2069.
* Benzonitrile => Benzoate. Benzonitrile + 2 H2O <=> Benzoate + Ammonia (R05591, EC 3.5.5.1). Catalysed by nitrilase: RR42_s2583.
* Benzonitrile => Benzamide. Benzonitrile + H2O <=> Benzamide (R05596, EC 4.2.1.84). Catalysed by nitrile hydratase subunit alpha: RR42_s1766; nitrile hydratase subunit beta: RR42_s1767.
* Benzamide => Benzoate. Benzamide + H2O <=> Benzoate + Ammonia (R05590, EC 3.5.1.4). Catalysed by amidase: RR42_m1604, RR42_s0271, RR42_s1596, RR42_s3195, RR42_s3226.
* 5,5'-Dehydrodivanillate => 2,2',3-Trihydroxy-3'-methoxy-5,5'-dicarboxybiphenyl. 5,5'-Dehydrodivanillate + Oxygen + NADPH + H+ <=> 2,2',3-Trihydroxy-3'-methoxy-5,5'-dicarboxybiphenyl + NADP+ + H2O + Formaldehyde (R09275). Catalysed by 5,5'-dehydrodivanillate O-demethylase oxygenase subunit: RR42_s1576.
* 3-Hydroxyaminophenol <=> Aminohydroquinone (R06988, EC 5.4.4.3). Catalysed by 3-(hydroxyamino)phenol mutase: RR42_m2632.
* 3-Hydroxyaminophenol <=> 4-Aminocatechol (R09284, EC 5.4.4.3). Catalysed by 3-(hydroxyamino)phenol mutase: RR42_m2632.
* Links 4-Nitrobenzoate and 4-Hydroxylaminobenzoate. 4-Nitrobenzoate + 2 NADPH + 2 H+ <=> 4-Hydroxylaminobenzoate + 2 NADP+ + H2O (R13557, EC 1.7.1.-). Catalysed by 4-nitrobenzoate reductase: RR42_m1497, RR42_s0938.
